EIF5A hypusination in Catenaria anguillulae PL171

Class: Protein modification. Proteins placed by automatic annotation (unreviewed entries).

Member: deoxyhypusine monooxygenase (EC 1.14.99.29). Genes: LIA1 (BCR44DRAFT_145481, A0A1Y2HFK2)
  [eIF5A protein]-deoxyhypusine + AH2 + O2 = [eIF5A protein]-hypusine + A + H2O [RHEA:14101]
